A KEGG organism pathway
Organism: Malassezia globosa (Eukaryotes > Fungi > Basidiomycetes > Malasseziomycetes)
Projected from a reference pathway through KEGG orthologs, so not all of it need apply to this organism.

Reaction sequence 1 (genes listed for only part of it):
Step 1: L-Glutamate => L-Glutamyl-tRNA(Glu). tRNA(Glu) + L-Glutamate + ATP <=> L-Glutamyl-tRNA(Glu) + Diphosphate + AMP (R05578, EC 6.1.1.17). Catalysed by glutamyl-tRNA synthetase: MGL_2048, MGL_3314.
Step 2: L-Glutamyl-tRNA(Glu) => (S)-4-Amino-5-oxopentanoate. Reaction R04109. No gene is listed for this step.
Step 3: (S)-4-Amino-5-oxopentanoate => 5-Aminolevulinate. Reaction R02272. No gene is listed for this step.
Step 4: 5-Aminolevulinate => Porphobilinogen. 2 5-Aminolevulinate <=> Porphobilinogen + 2 H2O (R00036, EC 4.2.1.24). Catalysed by porphobilinogen synthase: MGL_1296.
Step 5: Porphobilinogen => Hydroxymethylbilane. 4 Porphobilinogen + H2O <=> Hydroxymethylbilane + 4 Ammonia (R00084, EC 2.5.1.61). Catalysed by hydroxymethylbilane synthase: MGL_1122.
Step 6: Hydroxymethylbilane => Uroporphyrinogen III. Reaction R03165. No gene is listed for this step.
Step 7: Uroporphyrinogen III => Coproporphyrinogen III. Uroporphyrinogen III <=> Coproporphyrinogen III + 4 CO2 (R03197, EC 4.1.1.37). Catalysed by uroporphyrinogen decarboxylase: MGL_2316.
Step 8: Coproporphyrinogen III => Protoporphyrinogen IX. Coproporphyrinogen III + Oxygen <=> Protoporphyrinogen IX + 2 CO2 + 2 H2O (R03220, EC 1.3.3.3). Catalysed by coproporphyrinogen III oxidase: MGL_1247.
Step 9: Protoporphyrinogen IX => Protoporphyrin. Protoporphyrinogen IX + 3 Oxygen <=> Protoporphyrin + 3 Hydrogen peroxide (R03222, EC 1.3.3.4). Catalysed by protoporphyrinogen/coproporphyrinogen III oxidase: MGL_0334.
Step 10: Protoporphyrin => Heme. Protoporphyrin + Fe2+ <=> Heme + 2 H+ (R00310, EC 4.98.1.1). Catalysed by protoporphyrin/coproporphyrin ferrochelatase: MGL_2696.

Reaction sequence 2 (genes listed for only part of it):
Step 1: L-Glutamyl-tRNA(Glu) => (S)-4-Amino-5-oxopentanoate. Reaction R04109. No gene is listed for this step.
Step 2: (S)-4-Amino-5-oxopentanoate => 5-Aminolevulinate. Reaction R02272. No gene is listed for this step.
Step 3: 5-Aminolevulinate => Porphobilinogen. Reaction R00036 (MGL_1296), as in step 4 of reaction sequence 1.
Step 4: Porphobilinogen => Hydroxymethylbilane. Reaction R00084 (MGL_1122), as in step 5 of reaction sequence 1.
Step 5: Hydroxymethylbilane => Uroporphyrinogen III. Reaction R03165. No gene is listed for this step.
Step 6: Uroporphyrinogen III => Precorrin 2. 2 S-Adenosyl-L-methionine + Uroporphyrinogen III <=> 2 S-Adenosyl-L-homocysteine + Precorrin 2 (R03194, EC 2.1.1.107). Catalysed by uroporphyrin-III C-methyltransferase: MGL_0530.
Step 7: Precorrin 2 => Sirohydrochlorin. Precorrin 2 + NAD+ <=> Sirohydrochlorin + NADH + H+ (R03947, EC 1.3.1.76). Catalysed by precorrin-2 dehydrogenase / sirohydrochlorin ferrochelatase: MGL_2195.
Step 8: Sirohydrochlorin => Siroheme. Siroheme + 2 H+ <=> Fe2+ + Sirohydrochlorin (R02864, EC 4.99.1.4). Catalysed by precorrin-2 dehydrogenase / sirohydrochlorin ferrochelatase: MGL_2195.

Reaction sequence 3 (genes listed for only part of it):
Step 1: L-Glutamyl-tRNA(Glu) => (S)-4-Amino-5-oxopentanoate. Reaction R04109. No gene is listed for this step.
Step 2: (S)-4-Amino-5-oxopentanoate => 5-Aminolevulinate. Reaction R02272. No gene is listed for this step.
Step 3: 5-Aminolevulinate => Porphobilinogen. Reaction R00036 (MGL_1296), as in step 4 of reaction sequence 1.
Step 4: Porphobilinogen => Hydroxymethylbilane. Reaction R00084 (MGL_1122), as in step 5 of reaction sequence 1.
Step 5: Hydroxymethylbilane => Uroporphyrinogen III. Reaction R03165. No gene is listed for this step.
Step 6: Uroporphyrinogen III => Coproporphyrinogen III. Reaction R03197 (MGL_2316), as in step 7 of reaction sequence 1.
Step 7: Coproporphyrinogen III => Coproporphyrin III. Coproporphyrinogen III + 3 Oxygen <=> Coproporphyrin III + 3 Hydrogen peroxide (R04178, EC 1.3.3.15). Catalysed by protoporphyrinogen/coproporphyrinogen III oxidase: MGL_0334.
Step 8: Coproporphyrin III => Fe-coproporphyrin III. Fe-coproporphyrin III + 2 H+ <=> Coproporphyrin III + Fe2+ (R11329, EC 4.99.1.9). Catalysed by protoporphyrin/coproporphyrin ferrochelatase: MGL_2696.
Step 9: Fe-coproporphyrin III => Heme. Reaction R11522. No gene is listed for this step.

Further reactions:
- Glycine => 5-Aminolevulinate. Succinyl-CoA + Glycine <=> 5-Aminolevulinate + CoA + CO2 (R00830, EC 2.3.1.37). Catalysed by 5-aminolevulinate synthase: MGL_3066.
- Uroporphyrinogen I => Coproporphyrinogen I. Uroporphyrinogen I <=> Coproporphyrinogen I + 4 CO2 (R04972, EC 4.1.1.37). Catalysed by uroporphyrinogen decarboxylase: MGL_2316.
- Heme => Cytochrome c. Cytochrome c <=> Apocytochrome c + Heme (R02480, EC 4.4.1.17). Catalysed by cytochrome c heme-lyase: MGL_3980.
- Heme => Heme O. Heme + H2O + trans,trans-Farnesyl diphosphate <=> Heme O + Diphosphate (R07411, EC 2.5.1.141). Catalysed by heme o synthase: MGL_2373.
- Heme O => Heme A. Heme O + H2O + 2 Acceptor <=> Heme A + 2 Reduced acceptor (R07412, EC 1.17.99.9). Catalysed by heme a synthase: MGL_2289.

Compounds on the reference map, across all species:
L-Glutamate; Heme; Glycine; L-Threonine; Cobamide coenzyme; 5-Aminolevulinate; Bilirubin; Biliverdin; Cytochrome c; Cob(II)alamin; Siroheme; Cob(I)alamin; Porphobilinogen; Aquacob(III)alamin; Hydroxymethylbilane; Uroporphyrinogen III; Protoporphyrinogen IX; Hemoglobin; Chlorophyllide; Protoporphyrin; Precorrin 2; Uroporphyrin III; 4,5-Dioxopentanoate; Cyanocobalamin; Protochlorophyllide; L-Glutamyl-tRNA(Glu); Transferrin[Fe(II)]2; Dimethylbenzimidazole; Transferrin[Fe(III)]2; (R)-1-Aminopropan-2-ol; Coproporphyrinogen III; Aminoimidazole ribotide; Magnesium protoporphyrin; (S)-4-Amino-5-oxopentanoate; D-1-Aminopropan-2-ol O-phosphate; Magnesium protoporphyrin monomethyl ester; N1-(5-Phospho-alpha-D-ribosyl)-5,6-dimethylbenzimidazole; Chlorophyll a; Chlorophyll b; Uroporphyrinogen I; Uroporphyrin I; Coproporphyrinogen I; Coproporphyrin I; Coproporphyrin III; Precorrin 3A; Cobyrinate; Cobinamide; alpha-Ribazole; Coenzyme F430; Sirohydrochlorin; Apoferritin; Apotransferrin; Oxyhemoglobin; Myoglobin; Cytochrome a; Catalase; Peroxidase; (3Z)-Phycocyanobilin; Bilirubin beta-diglucuronide; L-Urobilinogen; I-Urobilinogen; D-Urobilinogen; L-Urobilin; Urobilin; D-Urobilin; Pheophytin a; Bacteriopheophytin; (3Z)-Phycoerythrobilin; (3Z)-Phytochromobilin; Precorrin 6Y; Precorrin 6X; Hydrogenobyrinate; Precorrin 3B; Precorrin 4; Precorrin 8X; Precorrin 5; Hydrogenobyrinate a,c diamide; Cob(II)yrinate a,c diamide; Cob(I)yrinate a,c diamide; Adenosyl cobyrinate a,c diamide; Adenosyl cobyrinate hexaamide; Adenosyl cobinamide; Adenosyl cobinamide phosphate; Adenosine-GDP-cobinamide; Bacteriochlorophyll a; Bacteriochlorophyll b; Cobalt-sirohydrochlorin; Cobalt-precorrin 4; Cobalt-precorrin 6; Cobalt-dihydro-precorrin 6; Cobalt-precorrin 8; 15,16-Dihydrobiliverdin; 13(1)-Hydroxy-magnesium-protoporphyrin IX 13-monomethyl ester; 13(1)-Oxo-magnesium-protoporphyrin IX 13-monomethyl ester; Divinylprotochlorophyllide; Divinyl chlorophyllide a; Divinylchlorophyll a; Zn-Bacteriochlorophyll a; L-Threonine O-3-phosphate; Fe2+; Fe3+; Heme A; Heme O; Cobalt-precorrin 5A; Cobalt-precorrin 5B; Cobalt-precorrin 7; 7(1)-Hydroxychlorophyllide a; Chlorophyllide b; Cobalt-factor III; Pheophorbide a; Red chlorophyll catabolite; Pyropheophorbide a; Primary fluorescent chlorophyll catabolite; 7(1)-Hydroxychlorophyll a; 3-Vinylbacteriochlorophyllide a; 3-Hydroxyethylbacteriochlorophyllide a; 3-Hydroxyethylchlorophyllide a; Bacteriochlorophyllide a; Bacteriochlorophyllide b; 8-Ethyl-12-methyl-3-vinylbacteriochlorophyllide d; Bacteriochlorophyllide d; Bacteriochlorophyllide c; Bacteriochlorophyll d; Bacteriochlorophyll c; Ferritin; 5-Oxo-delta-bilirubin; Geranylgeranyl bacteriochlorophyllide a; Fe-coproporphyrin III; 8,12-Diethyl-3-vinylbacteriochlorophyllide d; 12-Ethyl-8-propyl-3-vinylbacteriochlorophyllide d; 12-Ethyl-8-isobutyl-3-vinylbacteriochlorophyllide d; 8-Ethyl-12-methylbacteriochlorophyllide d; 8,12-Diethylbacteriochlorophyllide d; 12-Ethyl-8-propylbacteriochlorophyllide d; 12-Ethyl-8-isobutylbacteriochlorophyllide d; Geranylgeranyl bacteriochlorophyllide b; Nickel-sirohydrochlorin; Nickel-sirohydrochlorin a,c-diamide; 15,17(3)-Seco-F430-17(3)-acid; Bacteriochlorophyllide e; Biliverdin-IX-delta; Biliverdin-IX-beta; 5-Hydroxybenzimidazole; 12,18-Didecarboxysiroheme; Dihydro-heme d1; Heme d1; 5-Methoxybenzimidazole; 5-Methoxy-6-methylbenzimidazole

Name of this pathway: Porphyrin metabolism - Malassezia globosa
KEGG pathway mgl00860
Class: Metabolism > Metabolism of cofactors and vitamins

Porphyrins are a group of chemical compounds with the backbone ring structure consisting of four linked pyrrole units. Metal complexes of porphyrins, as well as those of corrinoids with the one-carbon shorter ring structure, play important biological roles. They include iron-containing heme, magnesium-containing chlorophyll, nickel-containing coenzyme F430 and cobalt-containing cobamide (such as vitamin B12 coenzyme) as shown in this map.

Related pathways:
- Purine metabolism; Alanine, aspartate and glutamate metabolism; Glycine, serine and threonine metabolism; Riboflavin metabolism
